Pyrimidine synthesis in Yersinia enterocolitica subsp palearctica YE P4
Subsystem of AGORA2 Yersinia enterocolitica subsp palearctica YE P4, a genome-scale metabolic model of Yersinia enterocolitica subsp palearctica YE P4, version 2.01. It holds 23 reactions and 19 genes.

1. Carbamoyl-Phosphate Synthase (Glutamine-Hydrolysing) (CBPS), EC 6.3.5.5
   2 ATP + L-glutamine + H2O + Bicarbonate => 2 ADP + Carbamoyl phosphate + L-glutamate + 2 H+ + phosphate  (cytosol)
   Genes: 1329364.3.3824_4.peg or 1329364.3.3825_1.peg

2. aspartate carbamoyltransferase (ASPCT), EC 2.1.3.2
   L-aspartate + Carbamoyl phosphate => N-Carbamoyl-L-aspartate + H+ + phosphate  (cytosol)
   Genes: 1329364.3.2608_5.peg

3. Dihydroorotase (DHORTS), EC 3.5.2.3
   (S)-dihydroorotate + H2O <=> N-Carbamoyl-L-aspartate + H+  (cytosol)
   Genes: 1329364.3.522_6.peg

4. CTP Synthase (Glutamine) (CTPS2), EC 6.3.4.2
   ATP + L-glutamine + H2O + UTP => ADP + CTP + L-glutamate + 2 H+ + phosphate  (cytosol)
   Genes: 1329364.3.3955_19.peg

5. dihydoorotic acid dehydrogenase (quinone8) (DHORD2), EC 1.3.5.2
   (S)-dihydroorotate + Ubiquinone-8 => Orotate + Ubiquinol-8  (cytosol)
   Genes: 1329364.3.450_12.peg

6. Orotidine-5-phosphate pyrophosphate phosphoribosyltransferase (OROTPT), EC 2.4.2.10
   Orotate + 5-Phospho-alpha-D-ribose 1-diphosphate => Orotidine 5-phosphate + Diphosphate  (cytosol)
   Genes: 1329364.3.2860_13.peg

7. Orotidine-5-Phosphate Decarboxylase (OMPDC), EC 4.1.1.23
   H+ + Orotidine 5-phosphate => CO2 + UMP  (cytosol)
   Genes: 1329364.3.1057_14.peg

8. dihydroorotic acid (menaquinone-8) (DHORD5), EC 1.3.5.2
   (S)-dihydroorotate + Menaquinone 8 => Menaquinol 8 + Orotate  (cytosol)
   Genes: 1329364.3.450_12.peg

9. Uridine Kinase (ATP:Uridine) (URIK1), EC 2.7.1.213, 2.7.1.48
   ATP + Uridine => ADP + H+ + UMP  (cytosol)
   Genes: YEP4_RS12420 or WP_005162352.1

10. cytidine kinase (dCTP:Cytidine) (URIK10), EC 2.7.1.48
   Cytidine + dCTP => CMP + dCDP + H+  (cytosol)
   Genes: YEP4_RS12420

11. cytidine kinase (dUTP:Cytidine) (URIK11), EC 2.7.1.48
   Cytidine + dUTP => CMP + dUDP + H+  (cytosol)
   Genes: YEP4_RS12420

12. cytidine kinase (dATP:Cytidine) (URIK12), EC 2.7.1.48
   Cytidine + dATP => CMP + dADP + H+  (cytosol)
   Genes: YEP4_RS12420

13. cytidine kinase (dGTP:Cytidine) (URIK13), EC 2.7.1.48
   Cytidine + dGTP => CMP + dGDP + H+  (cytosol)
   Genes: YEP4_RS12420

14. cytidine kinase (dTTP:Cytidine) (URIK14), EC 2.7.1.48
   Cytidine + dTTP => CMP + dTDP + H+  (cytosol)
   Genes: YEP4_RS12420

15. uridine kinase (GTP:Uridine) (URIK2), EC 2.7.1.48
   GTP + Uridine => GDP + H+ + UMP  (cytosol)
   Genes: YEP4_RS12420 or WP_005162352.1

16. uridine kinase (ITP:Uridine) (URIK3), EC 2.7.1.48
   ITP(3-) + Uridine => H+ + IDP(3-) + UMP  (cytosol)
   Genes: YEP4_RS12420 or WP_005162352.1

17. uridine kinase (UTP:Uridine) (URIK4), EC 2.7.1.48
   Uridine + UTP => H+ + UDP + UMP  (cytosol)
   Genes: YEP4_RS12420

18. uridine kinase (dCTP:Uridine) (URIK5), EC 2.7.1.48
   dCTP + Uridine => dCDP + H+ + UMP  (cytosol)
   Genes: YEP4_RS12420

19. uridine kinase (dUTP:Uridine) (URIK6), EC 2.7.1.48
   dUTP + Uridine => dUDP + H+ + UMP  (cytosol)
   Genes: YEP4_RS12420

20. uridine kinase (dATP:Uridine) (URIK7), EC 2.7.1.48
   dATP + Uridine => dADP + H+ + UMP  (cytosol)
   Genes: YEP4_RS12420

21. uridine kinase (dGTP:Uridine) (URIK8), EC 2.7.1.48
   dGTP + Uridine => dGDP + H+ + UMP  (cytosol)
   Genes: YEP4_RS12420

22. uridine kinase (dTTP:Uridine) (URIK9), EC 2.7.1.48
   dTTP + Uridine => dTDP + H+ + UMP  (cytosol)
   Genes: YEP4_RS12420

23. yUMP synthetase (YUMPS), EC 4.2.1.70
   alpha-D-Ribose 5-phosphate + uracil <=> H2O + Pseudouridine 5-phosphate  (cytosol)
   Genes: (YEP4_RS19080 and YEP4_RS03155) or (YEP4_RS18535 and YEP4_RS17520 and (YEP4_RS13180 or YEP4_RS02255) and YEP4_RS15070 and YEP4_RS10035 and YEP4_RS17295)